Nucleotide metabolism > purines
Trochodendron aralioides, MapMan bin assignment (PLAZA 5.0)

Identifier: 6.1
Parent bin: Nucleotide metabolism
Child terms with annotated genes: Nucleotide metabolism > purines > ribonucleotide (RN) anabolism (17); Nucleotide metabolism > purines > GMP biosynthesis (8); Nucleotide metabolism > purines > salvage pathway (11); Nucleotide metabolism > purines > phosphotransfers (17); Nucleotide metabolism > purines > catabolism (16); Nucleotide metabolism > purines > extracellular ATP (14)

Nucleotide metabolism > purines > ribonucleotide (RN) anabolism (17):
TAR362G0238 TAR362G0530 TAR362G0957 TAR362G1104 TAR369G0547 TAR375G1067 TAR381G1040 TAR381G1323 TAR624G0708 TAR626G1141 TAR629G0214 TAR629G0426 TAR629G0479 TAR629G2114 TAR629G3434 TAR633G2052 TAR636G1444

Nucleotide metabolism > purines > GMP biosynthesis (8):
- TAR375G0364
- TAR374G0019
- TAR627G0458
- TAR629G2219
- TAR369G1037
- TAR629G0632
- TAR633G0418
- TAR627G1089

Nucleotide metabolism > purines > salvage pathway (11):
TAR636G3253, TAR633G1676, TAR381G0266, TAR625G0503, TAR625G0899, TAR629G1727, TAR625G0569, TAR381G0718, TAR625G0995, TAR623G1704, TAR375G0294

Nucleotide metabolism > purines > phosphotransfers (17):
TAR362G1168, TAR369G0537, TAR369G1099, TAR374G0283, TAR374G1367, TAR622G1171, TAR622G1233, TAR623G1095, TAR623G1212, TAR628G0728, TAR629G1066, TAR629G3125, TAR633G1547, TAR633G1972, TAR633G2745, TAR636G0058, TAR636G1763

Nucleotide metabolism > purines > catabolism (16):
- TAR633G1179
- TAR375G0229
- TAR626G1957
- TAR365G0837
- TAR636G1440
- TAR628G1066
- TAR362G0150
- TAR623G0250
- TAR623G1039
- TAR636G2042
- TAR633G0879
- TAR376G0025
- TAR633G0349
- TAR362G0983
- TAR624G1024
- TAR365G0225

Nucleotide metabolism > purines > extracellular ATP (14):
- TAR626G1730
- TAR626G0324
- TAR362G1274
- TAR626G1739
- TAR633G0219
- TAR626G1274
- TAR636G2127
- TAR623G0715
- TAR622G1042
- TAR627G1124
- TAR633G1220
- TAR623G1517
- TAR383G0093
- TAR374G1351
